Urate degradation in Planktotalea frisia

Class: Purine metabolism. Proteins placed by automatic annotation (unreviewed entries).

Other members. Genes: uao (PFRI_29360, A0A1L9NUB0)
